RNA processing > pre-RNA splicing > spliceosome-associated non-snRNP MOS4-associated complex (MAC) > associated components > component MOS2
Zea mays, MapMan bin assignment (MapMan store resource 537)

Identifier: 16.1.3.2.8
Parent bin: RNA processing > pre-RNA splicing > spliceosome-associated non-snRNP MOS4-associated complex (MAC) > associated components

Genes assigned to this bin (1):
- LOC100501729 (uncharacterized LOC100501729)
